One subsystem of 67829.4 (emmamglass/ProbioticsAndWomensHealth), a genome-scale metabolic model of Citrobacter murliniae: 4 reactions and 7 genes.
The model file names no subsystems; reactions are grouped by the subsystem or pathway that their identifiers have in BiGG, VMH, KEGG or MetaCyc, so a group may be only a fragment of its pathway.
Identifiers like eoc:CE10_0333 are KEGG genes, often of other species, which seem to stand in for this genome's matching genes.

reaction | equation | compartment | EC | gene rule | PMID
Taurine, 2-oxoglutarate:O2 oxidoreductase (sulfite-forming) | Taurine + O2 + 2-Oxoglutarate -> Aminoacetaldehyde + CO2 + Succinate + Sulfite | cytosol | 1.14.11.17 | eoc:CE10_0333 or cama:F384_01515 | -
Acetate Kinase (Ec:2.7.2.1) | ATP + Acetate <-> Acetylphosphate + ADP | cytosol | 2.7.2.1, 2.7.2.15 | cama:F384_12255 | -
Acetyl-Coa:Phosphate Acetyltransferase | Phosphate + Acetyl-CoA <-> CoA + Acetylphosphate | cytosol | 2.3.1.8 | rtg:NCTC13098_06494 or cwe:CO701_05610 or cif:AL515_15930 | -
(5-L-Glutamyl)-Peptide:Taurine 5-Glutamyltransferase | (5-L-Glutamyl)-peptide + Taurine <-> 5-Glutamyl-taurine + Peptide | cytosol | 2.3.2.2 | cif:AL515_21860 | -

Subsystem: Taurine and hypotaurine metabolism